AGORA2 Dorea longicatena ERR2230069, a genome-scale metabolic model of Dorea longicatena ERR2230069: subsystems with one or two reactions

1. Acetyl Coenzyme A Acp Transacylase, EC 2.3.1.38
   acyl carrier protein + Acetyl-CoA <=> Acetyl-ACP + CoA  (cytosol)
   Genes: ERR2230069.contigs.RAST.CDS.2164 and ERR2230069.contigs.RAST.CDS.2169
2. Malonyl Coenzyme A-Acp Transacylase, EC 2.3.1.85
   acyl carrier protein + Malonyl-CoA <=> CoA + Malonyl-[acyl-carrier protein]  (cytosol)
   Genes: ERR2230069.contigs.RAST.CDS.2167
Subsystem: Fatty acid oxidation

1. Alanyl Aminopeptidase (Cys-Gly), EC 3.4.11.1, 3.4.11.2, 3.4.11.23, 3.4.13.-, 3.4.13.18
   L-cysteinylglycine + H2O => L-cysteine + Glycine  (cytosol)
   Genes: (ERR2230069.contigs.RAST.CDS.1053 or ERR2230069.contigs.RAST.CDS.2304) or (ERR2230069.contigs.RAST.CDS.468 or ERR2230069.contigs.RAST.CDS.2029) or (ERR2230069.contigs.RAST.CDS.2643 or ERR2230069.contigs.RAST.CDS.934)
2. Gamma-glutamyltransferase, EC 2.3.2.2
   L-cysteinylglycine + L-glutamate => Reduced glutathione + H2O  (cytosol)
Subsystem: Glutathione metabolism

1. 4-carboxymuconolactone decarboxylase, EC 4.1.1.44
   2-Carboxy-2,5-dihydro-5-oxofuran-2-acetate + H+ => 5-Oxo-4,5-dihydrofuran-2-acetate + CO2  (cytosol)
   Genes: ERR2230069.contigs.RAST.CDS.3192 or ERR2230069.contigs.RAST.CDS.858
Subsystem: Benzoate degradation

1. Coproporphyrinogen Oxidase (O2 Required), EC 1.3.3.3
   Coproporphyrinogen III + 2 H+ + O2 => 2 CO2 + 2 H2O + Protoporphyrinogen IX  (cytosol)
   Genes: ERR2230069.contigs.RAST.CDS.813
Subsystem: Heme synthesis

1. Glucose-1-Phosphate Thymidylyltransferase, EC 2.7.7.24
   dTTP + D-Glucose 1-phosphate + H+ => dTDP-glucose(2-) + Diphosphate  (cytosol)
   Genes: ERR2230069.contigs.RAST.CDS.1553
2. DTDPglucose 4, 6-Dehydratase, EC 4.2.1.46
   dTDP-glucose(2-) => dTDP-4-dehydro-6-deoxy-alpha-D-glucose(2-) + H2O  (cytosol)
   Genes: ERR2230069.contigs.RAST.CDS.1552 or ERR2230069.contigs.RAST.CDS.1574
Subsystem: Nucleotide sugar metabolism

1. Glucosyltransferase IV, reversible, EC 2.4.1.-
   phosphate + Sucrose <=> D-Fructose + D-Glucose 1-phosphate  (cytosol)
   Genes: ERR2230069.contigs.RAST.CDS.2364 or ERR2230069.contigs.RAST.CDS.2365
2. dTDP-4-dehydrorhamnose reductase, reversible, EC 1.1.1.133
   dTDP-4-dehydro-6-deoxy-L-mannose(2-) + H+ + NADPH <=> dTDP-L-rhamnose + NADP+  (cytosol)
   Genes: ERR2230069.contigs.RAST.CDS.1551 or ERR2230069.contigs.RAST.CDS.2629
Subsystem: Lipopolysaccharide biosynthesis

1. Glutamyl-tRNA synthetase, EC 6.1.1.17
   ATP + L-glutamate + tRNA (Glu) => AMP + L-Glutamyl-tRNA(Glu) + Diphosphate  (cytosol)
   Genes: ERR2230069.contigs.RAST.CDS.1811
Subsystem: tRNA Charging

1. GTP Cyclohydrolase I, EC 3.5.4.16
   GTP + H2O => 7,8-dihydroneopterin 3-triphosphate(4-) + Formate + H+  (cytosol)
   Genes: ERR2230069.contigs.RAST.CDS.153
Subsystem: Tetrahydrobiopterin metabolism

1. Isopentenyl-Diphosphate D-Isomerase, EC 5.3.3.2
   Isopentenyl diphosphate <=> Dimethylallyl diphosphate  (cytosol)
   Genes: ERR2230069.contigs.RAST.CDS.2648
Subsystem: Squalene and cholesterol synthesis

1. Inorganic Diphosphatase, EC 3.6.1.1
   H2O + Diphosphate => H+ + 2 phosphate  (cytosol)
   Genes: ERR2230069.contigs.RAST.CDS.948
Subsystem: Oxidative phosphorylation

1. RE1944, EC 2.3.1.65
   ATP + Lipoate <=> lipoyl-AMP(1-) + Diphosphate  (cytosol)
   Genes: ERR2230069.contigs.RAST.CDS.628
Subsystem: Lipoate metabolism

1. Selenophosphate Synthase, EC 2.7.9.3
   ATP + H2O + Selenide => AMP + phosphate + Selenophosphate  (cytosol)
   Genes: ERR2230069.contigs.RAST.CDS.1008
Subsystem: Selenoamino acid metabolism

1. Acetyl-CoA:acetoacetyl-CoA transferase, alpha subunit (EC 2.8.3.8), EC 2.8.3.-
   Naphthyl-2-methyl-succinic acid + Succinyl-CoA <=> Naphthyl-2-methyl-succinyl-CoA + Succinate  (cytosol)
   Genes: ERR2230069.contigs.RAST.CDS.887 and unknown gene
Subsystem: Naphthalene degradation

1. Superoxide Dismutase, EC 1.15.1.1
   2 H+ + 2 superoxide => Hydrogen peroxide + O2  (cytosol)
   Genes: ERR2230069.contigs.RAST.CDS.1678
2. hydrogen peroxide reductase (thioredoxin), EC 1.11.1.7
   Hydrogen peroxide + Reduced thioredoxin => 2 H2O + Oxidized thioredoxin  (cytosol)
   Genes: ERR2230069.contigs.RAST.CDS.1294 or ERR2230069.contigs.RAST.CDS.188 or ERR2230069.contigs.RAST.CDS.338
Subsystem: ROS detoxification

1. Thioredoxin reductase (EC 1.8.1.9)
   H+ + NADPH + Oxidized thioredoxin <=> NADP+ + Reduced thioredoxin  (cytosol)
   Genes: ERR2230069.contigs.RAST.CDS.2779 or ERR2230069.contigs.RAST.CDS.337
Subsystem: Sulfur metabolism